Pathway: Flagellar assembly - Desulfofustis limnaeus
KEGG pathway dlm02040
Organism: Desulfofustis limnaeus (Prokaryotes > Bacteria > Thermodesulfobacteriota > Desulfofustis)
Genes are placed on KEGG's reference pathway by orthology. The organism may not use every step.
Class: Cellular Processes > Cell motility

## Genes
  fliE (DPPLL_16930): flagellar hook-basal body complex protein FliE [K02408]
  fliF (DPPLL_16940): flagellar M-ring protein [K02409]
  fliG (DPPLL_16950): flagellar motor switch protein FliG [K02410]
  DPPLL_16960: hypothetical protein [K02411]
  fliI (DPPLL_16970): flagellum-specific ATP synthase FliI [K02412; EC 7.4.2.8]
  DPPLL_16980: hypothetical protein [K02413]
  fliL (DPPLL_17050): flagellar basal body protein FliL [K02415]
  fliM (DPPLL_17060): flagellar motor switch protein FliM [K02416]
  DPPLL_17070: hypothetical protein [K02417]
  DPPLL_17080: hypothetical protein [K02418]
  fliP (DPPLL_17090): flagellar biosynthetic protein FliP [K02419]
  fliQ (DPPLL_17100): flagellar biosynthetic protein FliQ [K02420]
  DPPLL_17110: flagellar biosynthetic protein FliR [K02421]
  flhA (DPPLL_17130): flagellar biosynthesis protein FlhA [K02400]
  flhB (DPPLL_17120): flagellar biosynthetic protein FlhB [K02401]
  DPPLL_17200: hypothetical protein [K02386]
  flgB (DPPLL_16910): flagellar basal body rod protein FlgB [K02387]
  flgC (DPPLL_16920): flagellar basal-body rod protein FlgC [K02388]
  DPPLL_17010: hypothetical protein [K02389]
  flgE (DPPLL_17020): flagellar hook protein FlgE [K02390]
  flgG_1 (DPPLL_17180): flagellar basal-body rod protein FlgG [K02391]
  flgG_2 (DPPLL_17190): flagellar basal body rod protein FlgG [K02392]
  flgH (DPPLL_17210): flagellar L-ring protein [K02393]
  flgI (DPPLL_17220): flagellar P-ring protein [K02394]
  flgJ (DPPLL_17230): flagellar rod-binding protein FlgJ [K02395]
  flgK (DPPLL_17270): flagellar hook-associated protein 1 [K02396]
  flgL (DPPLL_17280): flagellar hook-associated protein 3 [K02397]
  fliC (DPPLL_17310): flagellin [K02406]
  DPPLL_17330: hypothetical protein [K02406]
  fliD (DPPLL_17350): flagellar hook-associated protein 2 [K02407]
  fliS (DPPLL_17360): flagellar protein FliS [K02422]
  motA-1_1 (DPPLL_17030): chemotaxis protein MotA [K02556]
  motA-1_2 (DPPLL_18770): chemotaxis protein MotA [K02556]
  motB1 (DPPLL_17040): flagellar motor protein MotB [K02557]
  DPPLL_18760: hypothetical protein [K02557]
  DPPLL_17250: hypothetical protein [K02398]
  rpoD (DPPLL_01060): RNA polymerase sigma factor RpoD [K03086]
  DPPLL_13990: hypothetical protein [K03086]
  rpoN (DPPLL_35270): RNA polymerase sigma-54 factor [K03092]
  fliA (DPPLL_17160): DNA-directed RNA polymerase sigma-70 factor [K02405]
